Lgi4
Organism: Mus musculus (translated from human by orthology)
Evidence: text mining, prediction, high-throughput screens or automatic expansion of pathway diagrams; not curated as such by hand
Identifier: Q8K1S1
Protein name: Leucine-rich repeat LGI family member 4

Text-mined or predicted regulation:
1. Transcription factors without a cited paper, each regulates transcription of Lgi4: Ctcf [ENCODE-proximal, HOCOMOCO, JASPAR, PAZAR, DoRothEA confidence C]; Hnf4a [PAZAR, DoRothEA confidence D]